Organism: Brachypodium distachyon
Source: MapMan bin assignment (PLAZA 5.0)

Genes assigned to this bin (2):
- LOC100841533 (RING-box protein 1a)
- LOC100826136 (RING-box protein 1)

MapMan bin: Protein homeostasis > ubiquitin-proteasome system > ubiquitin-fold protein conjugation > Cullin-based ubiquitylation complexes > SKP1-CUL1-FBX (SCF) E3 ubiquitin ligase complexes > UBQ-E2-recruiting component RBX1
Identifier: 19.2.2.8.1.3
Parent bin: Protein homeostasis > ubiquitin-proteasome system > ubiquitin-fold protein conjugation > Cullin-based ubiquitylation complexes > SKP1-CUL1-FBX (SCF) E3 ubiquitin ligase complexes
